L-valine degradation in Sphingorhabdus profundilacus

Class: Amino-acid degradation. Proteins placed by automatic annotation (unreviewed entries).

Member: 3-hydroxyisobutyrate dehydrogenase (EC 1.1.1.31). Genes: mmsB (EUU23_01010, A0A6I4LVX6)
  3-hydroxy-2-methylpropanoate + NAD(+) = 2-methyl-3-oxopropanoate + NADH + H(+) [RHEA:17681]
